Organism: Cucumis sativus
Source: MapMan bin assignment (MapMan store resource 536)

Phosphatidate phosphatase (4):
csav3_2g033910, csav3_4g010400, csav3_5g034650, csav3_5g034660

Phosphatidate phosphatase (1):
csav3_4g023360

Phosphatidate phosphatase (1):
csav3_6g046460

MapMan bin: Lipid metabolism > glycerolipid metabolism > diacylglycerol biosynthesis
Identifier: 5.2.2
Parent bin: Lipid metabolism > glycerolipid metabolism
Child terms with annotated genes: Lipid metabolism > glycerolipid metabolism > diacylglycerol biosynthesis > phosphatidate phosphatase (LPP-alpha) (4); Lipid metabolism > glycerolipid metabolism > diacylglycerol biosynthesis > phosphatidate phosphatase (LPP-gamma) (1); Lipid metabolism > glycerolipid metabolism > diacylglycerol biosynthesis > phosphatidate phosphatase (LPP-epsilon) (1)
